A KEGG organism pathway
Organism: Leishmania panamensis (Eukaryotes > Protists > Euglenozoa > Kinetoplasts)
Genes are placed on KEGG's reference pathway by orthology. The organism may not use every step.
Only part of this genome's gene assignments is listed here.

[Reactions]
N-Acetyl-L-citrulline => L-Citrulline. N-Acetyl-L-citrulline + H2O <=> Acetate + L-Citrulline (R09107, EC 3.5.1.16). Catalysed by acetylornithine deacetylase: LPMP_070300, LPMP_291620.
L-Glutamine => Carbamoyl phosphate. 2 ATP + L-Glutamine + HCO3- + H2O <=> 2 ADP + Orthophosphate + L-Glutamate + Carbamoyl phosphate (R00575, EC 6.3.5.5). Catalysed by carbamoyl-phosphate synthase: LPMP_160580.
N-Acetylornithine => L-Ornithine. N-Acetylornithine + H2O <=> Acetate + L-Ornithine (R00669, EC 3.5.1.16). Catalysed by acetylornithine deacetylase: LPMP_070300, LPMP_291620.
L-Arginine => L-Ornithine + Urea. L-Arginine + H2O <=> L-Ornithine + Urea (R00551, EC 3.5.3.1). Catalysed by arginase: LPMP_341340.
L-Glutamate <=> Ammonia. L-Glutamate + NAD+ + H2O <=> 2-Oxoglutarate + Ammonia + NADH + H+ (R00243, EC 1.4.1.2). Catalysed by glutamate dehydrogenase: GDH (LPMP_151020).
L-Glutamine => Ammonia. L-Glutamine + H2O <=> L-Glutamate + Ammonia (R00256, EC 6.3.5.5). Catalysed by carbamoyl-phosphate synthase: LPMP_160580.
2-Oxoglutarate => L-Glutamate. L-Alanine + 2-Oxoglutarate <=> Pyruvate + L-Glutamate (R00258, EC 2.6.1.2). Catalysed by alanine transaminase: ALAT (LPMP_120630).

The pathway described above: Arginine biosynthesis - Leishmania panamensis
KEGG pathway lpan00220
Class: Metabolism > Amino acid metabolism
